AMP biosynthesis via de novo pathway in Ruminobacter amylophilus

Class: Purine metabolism. Proteins placed by automatic annotation (unreviewed entries).

Sub-pathway: AMP from IMP
Step 1 of 2: adenylosuccinate synthase (EC 6.3.4.4). Genes: purA (SAMN02910344_02312, A0A662ZNI1)
  IMP + L-aspartate + GTP = N(6)-(1,2-dicarboxyethyl)-AMP + GDP + phosphate + 2 H(+) [RHEA:15753]
Step 2 of 2: adenylosuccinate lyase (EC 4.3.2.2). Genes: SAMN02910344_01571 (A0A662ZI63)
  (2S)-2-[5-amino-1-(5-phospho-beta-D-ribosyl)imidazole-4-carboxamido]succinate = 5-amino-1-(5-phospho-beta-D-ribosyl)imidazole-4-carboxamide + fumarate [RHEA:23920]
  N(6)-(1,2-dicarboxyethyl)-AMP = fumarate + AMP [RHEA:16853]
